Pathway: Quorum sensing - Dechloromonas denitrificans
KEGG pathway dden02024
Organism: Dechloromonas denitrificans (Prokaryotes > Bacteria > Betaproteobacteria > Dechloromonas)
The steps and any description are KEGG's general ones. This genome's genes are matched to them by orthology.
Class: Cellular Processes > Cellular community - prokaryotes

Interactions and regulation (reference wiring, genes placed by orthology)
KI615_13085 [glrK] activates KI615_13075 [glrR] by phosphorylation.

Genes
hfq (KI615_14035): RNA chaperone Hfq [K03666]
KI615_03835: anthranilate synthase component I [K01657; EC 4.1.3.27]
KI615_03960: aminodeoxychorismate/anthranilate synthase component II [K01658; EC 4.1.3.27]
KI615_05505: type 1 glutamine amidotransferase [K01658; EC 4.1.3.27]
aroG (KI615_06055): 3-deoxy-7-phosphoheptulonate synthase AroG [K01626; EC 2.5.1.54]
KI615_11040: 3-deoxy-7-phosphoheptulonate synthase [K01626; EC 2.5.1.54]
KI615_13085: HAMP domain-containing protein [K07711; EC 2.7.13.3]
KI615_13075: sigma 54-interacting transcriptional regulator [K07715]
KI615_05885: response regulator [K07667]
kdpE (KI615_05900): two-component system response regulator KdpE [K07667]
KI615_08025: response regulator [K07667]
KI615_00860: ABC transporter substrate-binding protein [K01999]
KI615_01530: ABC transporter substrate-binding protein [K01999]
KI615_01615: branched-chain amino acid ABC transporter substrate-binding protein [K01999]
KI615_11365: ABC transporter substrate-binding protein [K01999]
KI615_20975: ABC transporter substrate-binding protein [K01999]
KI615_21220: ABC transporter substrate-binding protein [K01999]
KI615_21225: ABC transporter substrate-binding protein [K01999]
KI615_01010: branched-chain amino acid ABC transporter permease [K01997]
KI615_01520: branched-chain amino acid ABC transporter permease [K01997]
KI615_01620: branched-chain amino acid ABC transporter permease [K01997]
KI615_11360: branched-chain amino acid ABC transporter permease [K01997]
KI615_13395: branched-chain amino acid ABC transporter permease [K01997]
KI615_20980: branched-chain amino acid ABC transporter permease [K01997]
KI615_21230: branched-chain amino acid ABC transporter permease [K01997]
KI615_01015: branched-chain amino acid ABC transporter permease [K01998]
KI615_01525: branched-chain amino acid ABC transporter permease [K01998]
KI615_01625: ABC transporter ATP-binding protein [K01998]
KI615_11355: branched-chain amino acid ABC transporter permease [K01998]
KI615_13390: branched-chain amino acid ABC transporter permease [K01998]
KI615_20985: branched-chain amino acid ABC transporter permease [K01998]
KI615_21235: branched-chain amino acid ABC transporter ATP-binding protein/permease [K01995, K01998]
KI615_01020: ABC transporter ATP-binding protein [K01995]
KI615_01515: ABC transporter ATP-binding protein [K01995]
KI615_01630: ABC transporter ATP-binding protein [K01995]
KI615_11350: ABC transporter ATP-binding protein [K01995]
KI615_13385: ABC transporter ATP-binding protein [K01995]
KI615_20990: ABC transporter ATP-binding protein [K01995]
KI615_01025: ATP-binding cassette domain-containing protein [K01996]
KI615_01535: ABC transporter ATP-binding protein [K01996]
KI615_01635: ABC transporter ATP-binding protein [K01996]
KI615_11345: ABC transporter ATP-binding protein [K01996]
KI615_13380: ABC transporter ATP-binding protein [K01996]
KI615_20995: ABC transporter ATP-binding protein [K01996]
KI615_21240: ABC transporter ATP-binding protein [K01996]
KI615_01510: AMP-binding protein [K01897; EC 6.2.1.3]
KI615_09300: long-chain-fatty-acid--CoA ligase [K01897; EC 6.2.1.3]
KI615_13755: response regulator [K13815]
KI615_01505: Crp/Fnr family transcriptional regulator [K10914]
KI615_14615: cyclic nucleotide-binding domain-containing protein [K10914]
ribD (KI615_18175): bifunctional diaminohydroxyphosphoribosylaminopyrimidine deaminase/5-amino-6-(5-phosphoribosylamino)uracil reductase RibD [K11752; EC 3.5.4.26, 1.1.1.193]
adeC (KI615_02220): AdeC/AdeK/OprM family multidrug efflux complex outer membrane factor [K18139]
KI615_06625: efflux transporter outer membrane subunit [K18139]
KI615_08185: efflux transporter outer membrane subunit [K18139]
KI615_10640: efflux transporter outer membrane subunit [K18139]
KI615_02430: ABC transporter substrate-binding protein [K02035]
KI615_03335: ABC transporter substrate-binding protein [K02035]
KI615_15000: ABC transporter substrate-binding protein [K02035]
KI615_02435: ABC transporter permease [K02033]
KI615_07325: ABC transporter permease [K02033]
KI615_02440: ABC transporter permease [K02034]
KI615_07330: ABC transporter permease [K02034]
KI615_02450: ABC transporter ATP-binding protein [K02031]
KI615_07335: ABC transporter ATP-binding protein [K02031]
KI615_02445: ATP-binding cassette domain-containing protein [K02032]
yidC (KI615_21690): membrane protein insertase YidC [K03217]
secE (KI615_01795): preprotein translocase subunit SecE [K03073]
secG (KI615_17190): preprotein translocase subunit SecG [K03075]
secY (KI615_01960): preprotein translocase subunit SecY [K03076]
yajC (KI615_06250): preprotein translocase subunit YajC [K03210]
secA (KI615_03800): preprotein translocase subunit SecA [K03070; EC 7.4.2.8]
ftsY (KI615_02975): signal recognition particle-docking protein FtsY [K03110]
secB (KI615_18135): protein-export chaperone SecB [K03071]
ffh (KI615_17995): signal recognition particle protein [K03106; EC 3.6.5.4]
KI615_19670: phospholipase C, phosphocholine-specific [K01114; EC 3.1.4.3]
